Organism: Mus musculus (translated from human by orthology)

Regulation collected from pathway and interaction resources:
1. [this gene product] acts on [this gene product] [CellChatDB; PMID 32694982, 35253643]
2. E2f4 (Transcription factor E2F4) regulates transcription of [this gene product] [HTRIdb; PMID 17531812]

Target: Pcdhb19
Identifier: Q91Y01